MapMan bin: RNA processing > RNA modification > tRNA methylation > TRM9-TRM112 tRNA uridine-methyltransferase complex > component TRM112
Species: Solanum tuberosum
Database: MapMan bin assignment (PLAZA 5.0)
Identifier: 16.5.7.4.2
Parent bin: RNA processing > RNA modification > tRNA methylation > TRM9-TRM112 tRNA uridine-methyltransferase complex

Genes assigned to this bin (1):
- LOC102579838 (multifunctional methyltransferase subunit TRM112-like protein At1g22270)
